Steroid degradation - Psychrobacter arcticus
KEGG pathway par00984
Organism: Psychrobacter arcticus (Prokaryotes > Bacteria > other Gammaproteobacteria > Psychrobacter)
The steps and any description are KEGG's general ones. This genome's genes are matched to them by orthology.
Class: Metabolism > Xenobiotics biodegradation and metabolism

Reactions
* 3-[(3aS,4S,5R,7aS)-5-Hydroxy-7a-methyl-1-oxooctahydro-1H-inden-4-yl]-3-oxopropanoyl-CoA => Acetyl-CoA + (3aS,4S,5R,7aS)-5-Hydroxy-7a-methyl-1-oxooctahydro-1H-indene-4-carboxyl-CoA. 3-[(3aS,4S,5R,7aS)-5-Hydroxy-7a-methyl-1-oxooctahydro-1H-inden-4-yl]-3-oxopropanoyl-CoA + CoA <=> (3aS,4S,5R,7aS)-5-Hydroxy-7a-methyl-1-oxooctahydro-1H-indene-4-carboxyl-CoA + Acetyl-CoA (R13479, EC 2.3.1.16). Catalysed by acetyl-CoA acyltransferase: fadA (Psyc_1933).
* 9-Carboxy-6-methyl-3,7-dioxononanoyl-CoA => Acetyl-CoA + 7-Carboxy-4-methyl-5-oxoheptanoyl-CoA. 9-Carboxy-6-methyl-3,7-dioxononanoyl-CoA + CoA <=> 7-Carboxy-4-methyl-5-oxoheptanoyl-CoA + Acetyl-CoA (R13483, EC 2.3.1.16). Catalysed by acetyl-CoA acyltransferase: fadA.
* 3,24-Dioxocholest-4-en-26-oyl-CoA => Propanoyl-CoA + 3-Oxochol-4-en-24-oyl-CoA. 3,24-Dioxocholest-4-en-26-oyl-CoA + CoA <=> 3-Oxochol-4-en-24-oyl-CoA + Propanoyl-CoA (R13467, EC 2.3.1.16). Catalysed by acetyl-CoA acyltransferase: fadA.
* 3,22-Dioxochol-4-en-24-oyl-CoA => Acetyl-CoA + 3-Oxopregnene-20-carboxyl-CoA. 3,22-Dioxochol-4-en-24-oyl-CoA + CoA <=> 3-Oxopregnene-20-carboxyl-CoA + Acetyl-CoA (R13471, EC 2.3.1.16). Catalysed by acetyl-CoA acyltransferase: fadA.
